A KEGG organism pathway
Organism: Fusobacterium mortiferum (Prokaryotes > Bacteria > Fusobacteriota > Fusobacterium)
The steps and any description are KEGG's general ones. This genome's genes are matched to them by orthology.

[Reaction sequence 1 (genes listed for only part of it)]
1. UDP-N-acetyl-alpha-D-glucosamine => UDP-3-O-(3-hydroxytetradecanoyl)-N-acetylglucosamine. (3R)-3-Hydroxytetradecanoyl-[acyl-carrier protein] + UDP-N-acetyl-alpha-D-glucosamine <=> Acyl-carrier protein + UDP-3-O-(3-hydroxytetradecanoyl)-N-acetylglucosamine (R04567, EC 2.3.1.129). Catalysed by UDP-N-acetylglucosamine acyltransferase: C4N19_12505.
2. UDP-3-O-(3-hydroxytetradecanoyl)-N-acetylglucosamine => UDP-3-O-(3-hydroxytetradecanoyl)-D-glucosamine. UDP-3-O-(3-hydroxytetradecanoyl)-N-acetylglucosamine + H2O <=> UDP-3-O-(3-hydroxytetradecanoyl)-D-glucosamine + Acetate (R04587, EC 3.5.1.108). Catalysed by UDP-3-O-[3-hydroxymyristoyl] N-acetylglucosamine deacetylase: lpxC (C4N19_12515).
3. UDP-3-O-(3-hydroxytetradecanoyl)-D-glucosamine => UDP-2,3-bis(3-hydroxytetradecanoyl)glucosamine. UDP-3-O-(3-hydroxytetradecanoyl)-D-glucosamine + (3R)-3-Hydroxytetradecanoyl-[acyl-carrier protein] <=> UDP-2,3-bis(3-hydroxytetradecanoyl)glucosamine + Acyl-carrier protein (R04550, EC 2.3.1.191). Catalysed by UDP-3-O-[3-hydroxymyristoyl] glucosamine N-acyltransferase: lpxD (C4N19_08105).
4. UDP-2,3-bis(3-hydroxytetradecanoyl)glucosamine => Lipid X. UDP-2,3-bis(3-hydroxytetradecanoyl)glucosamine + H2O <=> UMP + Lipid X (R04549, EC 3.6.1.54). Catalysed by UDP-2,3-diacylglucosamine hydrolase: C4N19_12500.
5. UDP-2,3-bis(3-hydroxytetradecanoyl)glucosamine + Lipid X => Lipid A disaccharide. UDP-2,3-bis(3-hydroxytetradecanoyl)glucosamine + Lipid X <=> UDP + Lipid A disaccharide (R04606, EC 2.4.1.182). Catalysed by lipid-A-disaccharide synthase: lpxB (C4N19_12495).
6. Lipid A disaccharide => 2,3,2'3'-Tetrakis(3-hydroxytetradecanoyl)-D-glucosaminyl-1,6-beta-D-glucosamine 1,4'-bisphosphate. ATP + Lipid A disaccharide <=> ADP + 2,3,2'3'-Tetrakis(3-hydroxytetradecanoyl)-D-glucosaminyl-1,6-beta-D-glucosamine 1,4'-bisphosphate (R04657, EC 2.7.1.130). Catalysed by tetraacyldisaccharide 4'-kinase: lpxK (C4N19_11785).
7. 2,3,2'3'-Tetrakis(3-hydroxytetradecanoyl)-D-glucosaminyl-1,6-beta-D-glucosamine 1,4'-bisphosphate => 3-Deoxy-D-manno-octulosonyl-lipid IV(A). Reaction R04658. No gene is listed for this step.
8. 3-Deoxy-D-manno-octulosonyl-lipid IV(A) => KDO2-lipid IVA. Reaction R05074. No gene is listed for this step.
9. KDO2-lipid IVA => Lauroyl-KDO2-lipid IV(A). Dodecanoyl-[acyl-carrier protein] + KDO2-lipid IVA <=> Lauroyl-KDO2-lipid IV(A) + Acyl-carrier protein (R05146, EC 2.3.1.241). Catalysed by Kdo2-lipid IVA lauroyltransferase/acyltransferase: C4N19_06805.
10. Lauroyl-KDO2-lipid IV(A) => KDO2-lipid A. Reaction R05075. No gene is listed for this step.

[Further reactions]
Octadecanoyl-[acyl-carrier protein] + H. pylori KDO2-lipid IVA <=> Stearoyl-KDO2-lipid IVA + Acyl-carrier protein (R12193, EC 2.3.1.-). Catalysed by Kdo2-lipid IVA lauroyltransferase/acyltransferase: C4N19_06805.

[Other genes on the map]
C4N19_03260: ADP-heptose--LPS heptosyltransferase [K02843; EC 2.4.99.24]
C4N19_04920: lipopolysaccharide heptosyltransferase family protein [K02849; EC 2.4.99.25]
C4N19_07000: lipopolysaccharide heptosyltransferase family protein [K02849; EC 2.4.99.25]

This pathway is Lipopolysaccharide biosynthesis - Fusobacterium mortiferum.
KEGG pathway fmo00540
Class: Metabolism > Glycan biosynthesis and metabolism
